Organism: Streptomyces pluripotens. Proteins placed by automatic annotation (unreviewed entries).

Other members. Genes: prcA (LK07_06100, A0A221NUJ4), pup (LK07_06115, A0A221NUM8), prcB (LK07_06105, A0A221NUP5), pafA (LK07_06085, A0A221NV17)

Pathway: proteasomal Pup-dependent pathway (protein degradation) in Streptomyces pluripotens.
